UDP-alpha-D-xylose biosynthesis in Circaetus pectoralis

Class: Nucleotide-sugar biosynthesis. Proteins placed by automatic annotation (unreviewed entries).

Sub-pathway: UDP-alpha-D-xylose from UDP-alpha-D-glucuronate
Step 1 of 1: UDP-glucuronate decarboxylase (EC 4.1.1.35). Genes: Uxs1 (CIRPEC_R10958, A0A7L3ZPD4)
  UDP-alpha-D-glucuronate + H(+) = UDP-alpha-D-xylose + CO2 [RHEA:23916]
